Pathway: beta-Alanine metabolism - Paenibacillus sabinae
KEGG pathway psab00410
Organism: Paenibacillus sabinae (Prokaryotes > Bacteria > Bacilli > Paenibacillus)
Genes are placed on KEGG's reference pathway by orthology. The organism may not use every step.
Class: Metabolism > Metabolism of other amino acids

## Pyrimidine degradation, uracil => beta-alanine, thymine => 3-aminoisobutanoate (module M00046, complete in this genome)
1) Uracil <=> 5,6-Dihydrouracil. 5,6-Dihydrouracil + NAD+ <=> Uracil + NADH + H+ (R00977, EC 1.3.1.1). Catalysed by dihydropyrimidine dehydrogenase (NAD+) subunit PreT: PSAB_23040; dihydropyrimidine dehydrogenase (NAD+) subunit PreA: PSAB_23035.
2) 5,6-Dihydrouracil <=> 3-Ureidopropionate. 5,6-Dihydrouracil + H2O <=> 3-Ureidopropionate (R02269, EC 3.5.2.2). Catalysed by dihydropyrimidinase: PSAB_23030.
3) 3-Ureidopropionate <=> beta-Alanine. 3-Ureidopropionate + H2O <=> beta-Alanine + CO2 + Ammonia (R00905, EC 3.5.1.6). Catalysed by beta-ureidopropionase / N-carbamoyl-L-amino-acid hydrolase: PSAB_01125, PSAB_13065, PSAB_05385.
4) New starting compound: Thymine => (R)-5,6-Dihydrothymine. (R)-5,6-Dihydrothymine + NAD+ <=> Thymine + NADH + H+ (R11026, EC 1.3.1.1). Catalysed by dihydropyrimidine dehydrogenase (NAD+) subunit PreT: PSAB_23040; dihydropyrimidine dehydrogenase (NAD+) subunit PreA: PSAB_23035.
5) (R)-5,6-Dihydrothymine => (R)-3-Ureidoisobutyrate. (R)-5,6-Dihydrothymine + H2O <=> (R)-3-Ureidoisobutyrate (R03055, EC 3.5.2.2). Catalysed by dihydropyrimidinase: PSAB_23030.
6) (R)-3-Ureidoisobutyrate => (R)-3-Amino-2-methylpropanoate. (R)-3-Ureidoisobutyrate + H2O <=> (R)-3-Amino-2-methylpropanoate + CO2 + Ammonia (R04666, EC 3.5.1.6). Catalysed by beta-ureidopropionase / N-carbamoyl-L-amino-acid hydrolase: PSAB_01125, PSAB_13065, PSAB_05385.

## Further reactions
* 3-Oxopropanoate => Acetyl-CoA. 3-Oxopropanoate + CoA + NAD+ <=> Acetyl-CoA + CO2 + NADH + H+ (R00705, EC 1.2.1.18, 1.2.1.27). Catalysed by malonate-semialdehyde dehydrogenase (acetylating) / methylmalonate-semialdehyde dehydrogenase: PSAB_23055.
* 3-Oxopropanoate => Acetyl-CoA. 3-Oxopropanoate + CoA + NADP+ <=> Acetyl-CoA + CO2 + NADPH + H+ (R00706, EC 1.2.1.18). Catalysed by malonate-semialdehyde dehydrogenase (acetylating) / methylmalonate-semialdehyde dehydrogenase: PSAB_23055.
* beta-Alanine => Pantothenate. ATP + (R)-Pantoate + beta-Alanine <=> AMP + Diphosphate + Pantothenate (R02473, EC 6.3.2.1). Catalysed by pantoate--beta-alanine ligase: PSAB_15710.
* L-Aspartate => beta-Alanine. L-Aspartate <=> beta-Alanine + CO2 (R00489, EC 4.1.1.11). Catalysed by aspartate 1-decarboxylase: PSAB_15705.
* 3-Aminopropanal => beta-Alanine. 3-Aminopropanal + NAD+ + H2O <=> beta-Alanine + NADH + H+ (R00904, EC 1.2.1.3). Catalysed by aldehyde dehydrogenase (NAD+): PSAB_12595.
* 4-Aminobutyraldehyde => 4-Aminobutanoate. 4-Aminobutyraldehyde + NAD+ + H2O <=> 4-Aminobutanoate + NADH + H+ (R02549, EC 1.2.1.3). Catalysed by aldehyde dehydrogenase (NAD+): PSAB_12595.
* 1,3-Diaminopropane => 3-Aminopropanal. 1,3-Diaminopropane + Oxygen + H2O <=> 3-Aminopropanal + Ammonia + Hydrogen peroxide (R03139, EC 1.4.3.21). Catalysed by primary-amine oxidase: tynA (PSAB_02300).

## Modules complete in this genome
* Pyrimidine degradation, uracil => beta-alanine, thymine => 3-aminoisobutanoate (M00046)
